Exchange and demand reactions in Halobacterium sp. DL1
Subsystem of KBase model GCF_000230955.2, a genome-scale metabolic model of Halobacterium sp. DL1. It holds 62 reactions.

Boundary reactions, extracellular space, leaves the system: CO2; Gly-Gln; Vitamin B12r; Gly-Tyr; Butyrate; Gly-Phe; ala-L-asp-L; Glycerol-3-phosphate; Gly-Cys; Gly-Leu; ala-L-glu-L; Thiamin; Nitrate; Ferrichrome; L-Isoleucine; Cytosine; Hg2+; gly-glu-L; met-L-ala-L; XAN; Nitrite; HYXN; Ala-His; Acetoacetate; Gly-Met; L-Leucine; Cys-Gly; Spermidine; H2S2O3; ala-L-Thr-L; Ala-Gln; L-Valine; Cd2+; Cbl; L-alanylglycine; Ala-Leu; gly-pro-L; BIOT; gly-asn-L; gly-asp-L; PPi; Putrescine; Pb; Vitamin B12.

Boundary reactions, extracellular space, both ways: Co2+; Zn2+; Mg; Mn2+; Cl-; fe3; D-Glucose; NH3; Na+; Phosphate; Ca2+; K+; O2; H+; H2O; Cu2+; Sulfate.

Boundary reactions, cytosol, leaves the system: Biomass.